UDP-N-acetyl-alpha-D-glucosamine biosynthesis in Nocardioides exalbidus

Class: Nucleotide-sugar biosynthesis. Proteins placed by automatic annotation (unreviewed entries).

Sub-pathway: UDP-N-acetyl-alpha-D-glucosamine from N-acetyl-alpha-D-glucosamine 1-phosphate
Step 1 of 1: UDP-N-acetylglucosamine diphosphorylase (EC 2.7.7.23); glucosamine-1-phosphate N-acetyltransferase (EC 2.3.1.157). Genes: glmU (SAMN04489844_0561, A0A1H4KFC3)
  N-acetyl-alpha-D-glucosamine 1-phosphate + UTP + H(+) = UDP-N-acetyl-alpha-D-glucosamine + diphosphate [RHEA:13509]
  alpha-D-glucosamine 1-phosphate + acetyl-CoA = N-acetyl-alpha-D-glucosamine 1-phosphate + CoA + H(+) [RHEA:13725]
